Protein translocation > nucleus > nucleocytoplasmic transport > nuclear pore complex (NPC) > transmembrane ring > nucleoporin (GP210)
Malus domestica, MapMan bin assignment (PLAZA 5.0)

Identifier: 23.5.1.1.4.1
Parent bin: Protein translocation > nucleus > nucleocytoplasmic transport > nuclear pore complex (NPC) > transmembrane ring

Genes assigned to this bin (1):
- MD17G1026700
